A KEGG organism pathway
Organism: Puccinia striiformis f. sp. tritici (wheat yellow rust fungus) (Eukaryotes > Fungi > Basidiomycetes > Pucciniomycetes)
Genes are placed on KEGG's reference pathway by orthology. The organism may not use every step.

[Genes]
Pst134EA_004712: hypothetical protein [K03033]
Pst134EA_011069: hypothetical protein [K06693]
Pst134EA_007350: hypothetical protein [K03035]
Pst134EA_005182: hypothetical protein [K03036]
Pst134EA_005181: hypothetical protein [K03037]
Pst134EA_029481: hypothetical protein [K03038]
Pst134EA_000976: hypothetical protein [K03039]
Pst134EA_028908: hypothetical protein [K03030]
Pst134EA_009654: hypothetical protein [K03031]
Pst134EA_027922: hypothetical protein [K10881]
Pst134EA_027727: hypothetical protein [K03029]
Pst134EA_032699: uncharacterized protein [K03029]
Pst134EA_024684: hypothetical protein [K03028]
Pst134EA_009077: hypothetical protein [K03032]
Pst134EA_026660: hypothetical protein [K06691]
Pst134EA_030192: hypothetical protein [K03061]
Pst134EA_020897: hypothetical protein [K03062]
Pst134EA_015890: hypothetical protein [K03066]
Pst134EA_020842: hypothetical protein [K03064]
Pst134EA_002559: hypothetical protein [K03065]
Pst134EA_004844: hypothetical protein [K03063]
Pst134EA_032512: uncharacterized protein [K03063]
Pst134EA_007666: hypothetical protein [K06697]
Pst134EA_027015: hypothetical protein [K06698]
Pst134EA_028196: hypothetical protein [K02730; EC 3.4.25.1]
Pst134EA_028197: hypothetical protein [K02730; EC 3.4.25.1]
Pst134EA_026966: hypothetical protein [K02726; EC 3.4.25.1]
Pst134EA_019090: hypothetical protein [K02728; EC 3.4.25.1]
Pst134EA_002573: hypothetical protein [K02731; EC 3.4.25.1]
Pst134EA_026809: hypothetical protein [K02729; EC 3.4.25.1]
Pst134EA_031681: uncharacterized protein [K02729; EC 3.4.25.1]
Pst134EA_026990: hypothetical protein [K02725; EC 3.4.25.1]
Pst134EA_009069: hypothetical protein [K02727; EC 3.4.25.1]
Pst134EA_009362: hypothetical protein [K02727; EC 3.4.25.1]
Pst134EA_009371: hypothetical protein [K02727; EC 3.4.25.1]
Pst134EA_009653: hypothetical protein [K02738; EC 3.4.25.1]
Pst134EA_008962: hypothetical protein [K02739; EC 3.4.25.1]
Pst134EA_000432: hypothetical protein [K02735; EC 3.4.25.1]
Pst134EA_017263: hypothetical protein [K02734; EC 3.4.25.1]
Pst134EA_002603: hypothetical protein [K02737; EC 3.4.25.1]
Pst134EA_021204: hypothetical protein [K02732; EC 3.4.25.1]
Pst134EA_011606: hypothetical protein [K02736; EC 3.4.25.1]
Pst134EA_009482: hypothetical protein [K11599]

Name of this pathway: Proteasome - Puccinia striiformis f. sp. tritici (wheat yellow rust fungus)
KEGG pathway pstr03050
Class: Genetic Information Processing > Folding, sorting and degradation
